Ether lipid metabolism - Odoribacter splanchnicus
KEGG pathway osp00565
Organism: Odoribacter splanchnicus (Prokaryotes > Bacteria > Bacteroidota > Odoribacter)
Projected from a reference pathway through KEGG orthologs, so not all of it need apply to this organism.
Class: Metabolism > Lipid metabolism

## Reactions
- O-1-Alk-1-enyl-2-acyl-sn-glycero-3-phosphoethanolamine => 1-(1-Alkenyl)-sn-glycero-3-phosphoethanolamine. O-1-Alk-1-enyl-2-acyl-sn-glycero-3-phosphoethanolamine + H2O <=> 1-(1-Alkenyl)-sn-glycero-3-phosphoethanolamine + Carboxylate (R07379, EC 3.1.1.4). Catalysed by phospholipase A1/A2: Odosp_0397.
- 1-Radyl-2-acyl-sn-glycero-3-phosphocholine => 1-Organyl-2-lyso-sn-glycero-3-phosphocholine. 1-Radyl-2-acyl-sn-glycero-3-phosphocholine + H2O <=> 1-Organyl-2-lyso-sn-glycero-3-phosphocholine + Carboxylate (R07387, EC 3.1.1.4). Catalysed by phospholipase A1/A2: Odosp_0397.
